Target: Sptlc1
Organism: Rattus norvegicus (translated from human by orthology)
Identifier: D4A2H2
Protein name: Serine palmitoyltransferase 1

Regulation collected from pathway and interaction resources:
- Abl1 inhibits Sptlc1 [PhosphoSite, RLIMS-P, SIGNOR, iPTMnet; PMID 23629659]
- Foxp3 regulates transcription of Sptlc1 [HTRIdb; PMID 20554955]
- Phosphorylation at Tyr164 by Abl1 [PhosphoSite, RLIMS-P, SIGNOR; PMID 23629659]
- Binding partners, no direction known: Ormdl3 [BioGRID, HINT; PMID 20182505, 30529276, 33558761, 33558762, 37308477]; Sptlc2 [HINT, HPRD, SPIKE; PMID 19416851, 33558761, 33558762, 35271311, 37308477, 10722674, 16189514]